Aminoacyl-tRNA biosynthesis in unclassified Clostridiales 2 (metagenomic species pangenome msp_1261)
Subsystem of Gut microbiome atlas model msp_1261, a genome-scale metabolic model of unclassified Clostridiales 2 (metagenomic species pangenome msp_1261). It holds 17 reactions.
The model file names no subsystems; reactions are grouped by the subsystem or pathway that their identifiers have in BiGG, VMH, KEGG or MetaCyc, so a group may be only a fragment of its pathway.

1. L-Tyrosine:tRNA(Tyr) ligase (AMP-forming), EC 6.1.1.1
   ATP + H+ + L-Tyrosine + tRNA(Tyr) -> PPi + AMP + L-Tyrosyl-tRNA(Tyr)  (cytosol)

2. L-Alanine:tRNA(Ala) ligase (AMP-forming), EC 6.1.1.7
   ATP + L-Alanine + H+ + tRNA(Ala) -> PPi + AMP + L-Alanyl-tRNA  (cytosol)

3. L-Arginine:tRNA(Arg) ligase (AMP-forming), EC 6.1.1.19
   ATP + L-Arginine + H+ + tRNA(Arg) -> PPi + AMP + L-Arginyl-tRNA  (cytosol)

4. L-Asparagine:tRNA(Asn) ligase (AMP-forming), EC 6.1.1.22
   ATP + H+ + L-Asparagine + tRNA(Asn) -> PPi + AMP + Asn-tRNA(Asn)  (cytosol)

5. L-Cysteine:tRNA(Cys) ligase (AMP-forming), EC 6.1.1.16
   ATP + H+ + L-Cysteine + tRNA(Cys) -> PPi + AMP + L-Cysteinyl-tRNA(Cys)  (cytosol)

6. Glycine:tRNA(Gly) ligase (AMP-forming), EC 6.1.1.14
   ATP + Glycine + H+ + tRNA(Gly) -> PPi + AMP + Glycyl-tRNA(Gly)  (cytosol)

7. L-Histidine:tRNA(His) ligase (AMP-forming), EC 6.1.1.21
   ATP + H+ + L-Histidine + tRNA(His) -> PPi + AMP + L-Histidyl-tRNA(His)  (cytosol)

8. L-Isoleucine:tRNA(Ile) ligase (AMP-forming), EC 6.1.1.5
   ATP + H+ + L-Isoleucine + tRNA(Ile) -> PPi + AMP + L-Isoleucyl-tRNA(Ile)  (cytosol)

9. L-Leucine:tRNA(Leu) ligase (AMP-forming), EC 6.1.1.4
   ATP + H+ + L-Leucine + tRNA(Leu) -> PPi + AMP + L-Leucyl-tRNA  (cytosol)

10. L-Methionine:tRNAMet ligase (AMP-forming), EC 6.1.1.10
   ATP + L-Methionine + H+ + tRNA(Met) -> PPi + AMP + L-Methionyl-tRNA  (cytosol)

11. L-Phenylalanine:tRNA(Ala) ligase (AMP-forming), EC 6.1.1.20
   ATP + L-Phenylalanine + H+ + tRNA(Phe) -> PPi + AMP + L-Phenylalanyl-tRNA(Phe)  (cytosol)

12. L-Proline:tRNA(Pro) ligase (AMP-forming), EC 6.1.1.15
   ATP + H+ + L-Proline + tRNA(Pro) -> PPi + AMP + L-Prolyl-tRNA(Pro)  (cytosol)

13. L-Serine:tRNA(Ser) ligase (AMP-forming), EC 6.1.1.11
   ATP + L-Serine + tRNA(Ser) -> PPi + AMP + L-Seryl-tRNA(Ser)  (cytosol)

14. L-Threonine:tRNA(Thr) ligase (AMP-forming), EC 6.1.1.3
   ATP + L-Threonine + tRNA(Thr) -> PPi + AMP + L-Threonyl-tRNA(Thr)  (cytosol)

15. L-Tryptophan -tRNA(Trp) ligase (AMP-forming), EC 6.1.1.2
   ATP + L-Tryptophan + H+ + tRNA(Trp) -> PPi + AMP + L-Tryptophanyl-tRNA(Trp)  (cytosol)

16. L-Valine:tRNAVal ligase (AMP-forming), EC 6.1.1.9
   ATP + H+ + L-Valine + tRNA(Val) -> PPi + AMP + L-Valyl-tRNA(Val)  (cytosol)

17. L-Aspartate:tRNA(Asp) ligase (AMP-forming), EC 6.1.1.12, 6.1.1.23
   ATP + L-Aspartate + H+ + tRNA(Asp) -> PPi + AMP + L-Aspartyl-tRNA(Asp)  (cytosol)